Dimethylallyl diphosphate biosynthesis in Hallella multisaccharivorax DSM 17128

Class: Isoprenoid biosynthesis. Proteins placed by automatic annotation (unreviewed entries).

Sub-pathway: dimethylallyl diphosphate from (2E)-4-hydroxy-3-methylbutenyl diphosphate
Step 1 of 1: 4-hydroxy-3-methylbut-2-enyl diphosphate reductase (EC 1.17.7.4). Genes: ispH (Premu_1641, F8NCL3)
  dimethylallyl diphosphate + 2 oxidized [2Fe-2S]-[ferredoxin] + H2O = (2E)-4-hydroxy-3-methylbut-2-enyl diphosphate + 2 reduced [2Fe-2S]-[ferredoxin] + 2 H(+) [RHEA:24825]
  isopentenyl diphosphate + 2 oxidized [2Fe-2S]-[ferredoxin] + H2O = (2E)-4-hydroxy-3-methylbut-2-enyl diphosphate + 2 reduced [2Fe-2S]-[ferredoxin] + 2 H(+) [RHEA:24488]
